Gluconeogenesis in Finegoldia magna ATCC 29328

Class: Carbohydrate biosynthesis. Proteins placed by automatic annotation (unreviewed entries).

Member: glucose-6-phosphate isomerase (EC 5.3.1.9). Genes: pgi (FMG_0282, B0S0R8)
  alpha-D-glucose 6-phosphate = beta-D-fructose 6-phosphate [RHEA:11816]
Member: L-serine ammonia-lyase (EC 4.3.1.17). Genes: FMG_1504 (B0S3I2)
  L-serine = pyruvate + NH4(+) [RHEA:19169]
Member: pyruvate carboxylase (EC 6.4.1.1). Genes: FMG_1572 (B0S3Q0)
  hydrogencarbonate + pyruvate + ATP = oxaloacetate + ADP + phosphate + H(+) [RHEA:20844]
